Valine, leucine, and isoleucine metabolism in Fontibacillus panacisegetis DSM 28129
Subsystem of EMBL GEMs Fontibacillus panacisegetis DSM 28129, a genome-scale metabolic model of Fontibacillus panacisegetis DSM 28129. It holds 15 reactions and 14 genes.
The model file names no subsystems; reactions are grouped by the subsystem or pathway that their identifiers have in BiGG, VMH, KEGG or MetaCyc, so a group may be only a fragment of its pathway.

reaction | equation | compartment | EC | gene rule | PMID
ACLS: Acetolactate synthase | H+ + 2 Pyruvate => (S)-2-Acetolactate + CO2 | cytosol | 2.2.1.6 | WP_091232322.1 and WP_091232325.1 | -
KARA1: Ketol-acid reductoisomerase (2,3-dihydroxy-3-methylbutanoate) | (R)-2,3-Dihydroxy-3-methylbutanoate + Nicotinamide adenine dinucleotide phosphate <=> (S)-2-Acetolactate + H+ + Nicotinamide adenine dinucleotide phosphate - reduced | cytosol | 1.1.1.86 | WP_091232320.1 | -
DHAD1: Dihydroxy-acid dehydratase (2,3-dihydroxy-3-methylbutanoate) | (R)-2,3-Dihydroxy-3-methylbutanoate => 3-Methyl-2-oxobutanoate + H2O | cytosol | 4.2.1.9 | WP_091233153.1 or WP_091236166.1 | -
IPPS: 2-isopropylmalate synthase | 3-Methyl-2-oxobutanoate + Acetyl-CoA + H2O => 3-Carboxy-3-hydroxy-4-methylpentanoate + Coenzyme A + H+ | cytosol | 2.3.3.13 | WP_091226992.1 or WP_091231079.1 or WP_091232318.1 | -
IPPMIb: 2-isopropylmalate hydratase | 2-Isopropylmaleate + H2O <=> 3-Carboxy-3-hydroxy-4-methylpentanoate | cytosol | 4.2.1.33 | WP_091229538.1 and WP_091229540.1 | -
VALTA: Valine transaminase | 2-Oxoglutarate + L-Valine <=> 3-Methyl-2-oxobutanoate + L-Glutamate | cytosol | 2.6.1.6 | WP_091228494.1 or WP_091229467.1 | -
ILETA: Isoleucine transaminase | 2-Oxoglutarate + L-Isoleucine <=> (S)-3-Methyl-2-oxopentanoate + L-Glutamate | cytosol | 2.6.1.42 | WP_091228494.1 or WP_091229467.1 | -
LEUTA: Leucine transaminase | 2-Oxoglutarate + L-Leucine <=> 4-Methyl-2-oxopentanoate + L-Glutamate | cytosol | 2.6.1.67 | WP_091228494.1 or WP_091229467.1 | -
IPMD: 3-isopropylmalate dehydrogenase | 3-Carboxy-2-hydroxy-4-methylpentanoate + Nicotinamide adenine dinucleotide => 3-Carboxy-4-methyl-2-oxopentanoate + H+ + Nicotinamide adenine dinucleotide - reduced | cytosol | 1.1.1.85 | WP_091232314.1 | -
OMCDC: 2-Oxo-4-methyl-3-carboxypentanoate decarboxylation | 3-Carboxy-4-methyl-2-oxopentanoate + H+ => 4-Methyl-2-oxopentanoate + CO2 | cytosol | 1.1.1.85 | none (spontaneous) | -
IPPMIa: 3-isopropylmalate dehydratase | 3-Carboxy-2-hydroxy-4-methylpentanoate <=> 2-Isopropylmaleate + H2O | cytosol | 4.2.1.33 | WP_091229538.1 and WP_091229540.1 | -
THRD_L: L-threonine deaminase | L-Threonine => 2-Oxobutanoate + Ammonium | cytosol | 4.3.1.19 | WP_091230193.1 | -
ACHBS: 2-aceto-2-hydroxybutanoate synthase | 2-Oxobutanoate + H+ + Pyruvate => (S)-2-Aceto-2-hydroxybutanoate + CO2 | cytosol | 2.2.1.6 | WP_091232322.1 and WP_091232325.1 | -
KARA2: Ketol-acid reductoisomerase (2-Acetolactate) | (S)-2-Aceto-2-hydroxybutanoate + H+ + Nicotinamide adenine dinucleotide phosphate - reduced <=> (R)-2,3-Dihydroxy-3-methylpentanoate + Nicotinamide adenine dinucleotide phosphate | cytosol | 1.1.1.86 | WP_091232320.1 | -
DHAD2: Dihydroxy-acid dehydratase (2,3-dihydroxy-3-methylpentanoate) | (R)-2,3-Dihydroxy-3-methylpentanoate => (S)-3-Methyl-2-oxopentanoate + H2O | cytosol | 4.2.1.9 | WP_091233153.1 or WP_091236166.1 | -